Pathway: Selenocompound metabolism - Thioalkalivibrio sp. K90mix
KEGG pathway tkm00450
Organism: Thioalkalivibrio sp. K90mix (Prokaryotes > Bacteria > other Gammaproteobacteria > Thioalkalivibrio)
Derived from the reference map by orthology, which does not show that the pathway is active here.
Class: Metabolism > Metabolism of other amino acids

Reactions:
  Selenate => Adenylyl selenate. ATP + Selenate <=> Diphosphate + Adenylyl selenate (R04929, EC 2.7.7.4). Catalysed by sulfate adenylyltransferase: TK90_0062.
  Selenohomocysteine => L-Selenomethionine. Selenohomocysteine + 5-Methyltetrahydropteroyltri-L-glutamate <=> L-Selenomethionine + Tetrahydropteroyltri-L-glutamate (R09365, EC 2.1.1.13). Catalysed by 5-methyltetrahydrofolate--homocysteine methyltransferase: TK90_0182.
  L-Selenomethionine => Selenomethionyl-tRNA(Met). ATP + L-Selenomethionine + tRNA(Met) <=> AMP + Diphosphate + Selenomethionyl-tRNA(Met) (R04773, EC 6.1.1.10). Catalysed by methionyl-tRNA synthetase: TK90_1787.
  Selenite => Hydrogen selenide. Hydrogen selenide + 3 NADP+ + 3 H2O <=> Selenite + 3 NADPH + 5 H+ (R03596, EC 1.8.1.9). Catalysed by thioredoxin reductase (NADPH): TK90_1443.
  Methylselenic acid => Methaneselenol. 2 NADPH + 2 H+ + Methylselenic acid <=> 2 NADP+ + 2 H2O + Methaneselenol (R09372, EC 1.8.1.9). Catalysed by thioredoxin reductase (NADPH): TK90_1443.
